# Cyanoamino acid metabolism - Kosakonia pseudosacchari
KEGG pathway kpse00460
Organism: Kosakonia pseudosacchari (Prokaryotes > Bacteria > Enterobacteria > Kosakonia)
Derived from the reference map by orthology, which does not show that the pathway is active here.
Class: Metabolism > Metabolism of other amino acids

Reactions:
  L-Aspartate => L-Asparagine. ATP + L-Aspartate + Ammonia <=> AMP + Diphosphate + L-Asparagine (R00483, EC 6.3.1.1). Catalysed by aspartate--ammonia ligase: asnA (IP581_00015).
  L-Asparagine => L-Aspartate. L-Asparagine + H2O <=> L-Aspartate + Ammonia (R00485, EC 3.5.1.1). Catalysed by L-asparaginase: ansA (IP581_09730); L-asparaginase / beta-aspartyl-peptidase: iaaA (IP581_07280).
  3-Cyano-L-alanine => gamma-Glutamyl-beta-cyanoalanine. 3-Cyano-L-alanine + L-Glutamate <=> gamma-Glutamyl-beta-cyanoalanine + H2O (R03970, EC 2.3.2.2). Catalysed by gamma-glutamyltranspeptidase / glutathione hydrolase: IP581_04560, ggt (IP581_21685).
  3-Aminopropiononitrile => gamma-Glutamyl-beta-aminopropiononitrile. 3-Aminopropiononitrile + L-Glutamate <=> gamma-Glutamyl-beta-aminopropiononitrile + H2O (R03971, EC 2.3.2.2). Catalysed by gamma-glutamyltranspeptidase / glutathione hydrolase: IP581_04560, ggt.
  Dhurrin => (S)-4-Hydroxymandelonitrile. Dhurrin + H2O <=> (S)-4-Hydroxymandelonitrile + beta-D-Glucose (R10035, EC 3.2.1.21). Catalysed by beta-glucosidase: bglX (IP581_15010).
  Glycine <=> L-Serine. 5,10-Methylenetetrahydrofolate + Glycine + H2O <=> Tetrahydrofolate + L-Serine (R00945, EC 2.1.2.1). Catalysed by glycine hydroxymethyltransferase: IP581_16870.
  Prunasin => Mandelonitrile. Prunasin + H2O <=> Mandelonitrile + D-Glucose (R02558, EC 3.2.1.21). Catalysed by beta-glucosidase: bglX.
  Amygdalin => Prunasin. Prunasin + D-Glucose <=> Amygdalin + H2O (R02985, EC 3.2.1.21). Catalysed by beta-glucosidase: bglX.
  Lotaustralin => (2R)-2-Hydroxy-2-methylbutanenitrile. Lotaustralin + H2O <=> (2R)-2-Hydroxy-2-methylbutanenitrile + beta-D-Glucose (R10039, EC 3.2.1.21). Catalysed by beta-glucosidase: bglX.
  Linamarin => Acetone cyanohydrin. Linamarin + H2O <=> Acetone cyanohydrin + beta-D-Glucose (R10040, EC 3.2.1.21). Catalysed by beta-glucosidase: bglX.
